Cell cycle organisation > DNA replication > telomere replication > telomere integrity maintenance complex > component CTC1
Pisum sativum, MapMan bin assignment (PLAZA 5.0)

Identifier: 13.2.5.2.3
Parent bin: Cell cycle organisation > DNA replication > telomere replication > telomere integrity maintenance complex

Genes assigned to this bin (2):
- Psat4g135680
- Psat2g076400
